L-tryptophan biosynthesis in Gluconacetobacter liquefaciens

Class: Amino-acid biosynthesis. Proteins placed by automatic annotation (unreviewed entries).

Sub-pathway: L-tryptophan from chorismate
Step 1 of 5: anthranilate synthase (EC 4.1.3.27). Genes: trpE (C7453_10988, A0A370G022)
  chorismate + L-glutamine = anthranilate + pyruvate + L-glutamate + H(+) [RHEA:21732]
Step 2 of 5: anthranilate phosphoribosyltransferase (EC 2.4.2.18). Genes: trpD (C7453_10990, A0A370FYF5)
  N-(5-phospho-beta-D-ribosyl)anthranilate + diphosphate = 5-phospho-alpha-D-ribose 1-diphosphate + anthranilate [RHEA:11768]
Step 3 of 5: phosphoribosylanthranilate isomerase (EC 5.3.1.24). Genes: trpF (C7453_101237, A0A370GEN4)
  N-(5-phospho-beta-D-ribosyl)anthranilate = 1-(2-carboxyphenylamino)-1-deoxy-D-ribulose 5-phosphate [RHEA:21540]
Step 4 of 5: indole-3-glycerol-phosphate synthase (EC 4.1.1.48). Genes: trpC (C7453_10991, A0A370G3G2)
  1-(2-carboxyphenylamino)-1-deoxy-D-ribulose 5-phosphate + H(+) = (1S,2R)-1-C-(indol-3-yl)glycerol 3-phosphate + CO2 + H2O [RHEA:23476]
Step 5 of 5: tryptophan synthase (EC 4.2.1.20). Genes: trpA (C7453_101131, A0A370G946), trpB (C7453_101130, A0A370G9D2)
  (1S,2R)-1-C-(indol-3-yl)glycerol 3-phosphate + L-serine = D-glyceraldehyde 3-phosphate + L-tryptophan + H2O [RHEA:10532]
